A KEGG organism pathway
Organism: Allobranchiibius sp. GilTou73 (Prokaryotes > Bacteria > Actinomycetota > Allobranchiibius)
Derived from the reference map by orthology, which does not show that the pathway is active here.

Genes
  secY (LVQ62_07315): preprotein translocase subunit SecY [K03076]
  secE (LVQ62_07005): preprotein translocase subunit SecE [K03073]
  secG (LVQ62_11985): preprotein translocase subunit SecG [K03075]
  secD (LVQ62_13165): protein translocase subunit SecD [K03072]
  secF (LVQ62_13160): protein translocase subunit SecF [K03074]
  LVQ62_13170: preprotein translocase subunit YajC [K03210]
  yidC (LVQ62_04080): membrane protein insertase YidC [K03217]
  secA (LVQ62_16095): preprotein translocase subunit SecA [K03070; EC 7.4.2.8]
  ffh (LVQ62_15555): signal recognition particle protein [K03106; EC 3.6.5.4]
  ffs (LVQ62_01765): signal recognition particle sRNA small type [K01983]
  ftsY (LVQ62_15675): signal recognition particle-docking protein FtsY [K03110]
  LVQ62_10510: hypothetical protein [K01551; EC 7.3.2.7, 7.3.-.-]
  LVQ62_12635: twin-arginine translocase TatA/TatE family subunit [K03116]
  LVQ62_16870: preprotein translocase subunit TatA [K03117]
  tatC (LVQ62_12625): twin-arginine translocase subunit TatC [K03118]
  lepB (LVQ62_15365): signal peptidase I [K03100; EC 3.4.21.89]
  lepB (LVQ62_15370): signal peptidase I [K03100; EC 3.4.21.89]
  lspA (LVQ62_10220): signal peptidase II [K03101; EC 3.4.23.36]

Name of this pathway: Protein export - Allobranchiibius sp. GilTou73
KEGG pathway alx03060
Class: Genetic Information Processing > Folding, sorting and degradation

The protein export is the active transport of proteins from the cytoplasm to the exterior of the cell, or to the periplasmic compartment in Gram-negative bacteria. The sec dependent pathway is the general protein export system that transports newly synthesized proteins into or across the cell membrane. The translocation channel is formed from a conserved trimeric membrane protein complex, called the Sec61/SecY complex. The twin-arginine translocation (Tat) pathway is another protein transport system that transports folded proteins in bacteria, archaea, and chloroplasts. Many Tat systems comprise three functionally different membrane proteins, TatA, TatB, and TatC, but TatA and TatE seem to have overlapping functions, with TatA having by far the more important role.
